Tetrahydrofolate biosynthesis in Pseudomonas indica

Class: Cofactor biosynthesis. Proteins placed by automatic annotation (unreviewed entries).

Sub-pathway: 2-amino-4-hydroxy-6-hydroxymethyl-7,8-dihydropteridine diphosphate from 7,8-dihydroneopterin triphosphate
Step 3 of 4: dihydroneopterin aldolase (EC 4.1.2.25); 7,8-dihydroneopterin epimerase (EC 5.1.99.8). Genes: SAMN05216186_11690 (A0A1G9I7W5)
  7,8-dihydroneopterin = 6-hydroxymethyl-7,8-dihydropterin + glycolaldehyde [RHEA:10540]
  7,8-dihydroneopterin = 7,8-dihydromonapterin [RHEA:45328]

Sub-pathway: 7,8-dihydrofolate from 2-amino-4-hydroxy-6-hydroxymethyl-7,8-dihydropteridine diphosphate and 4-aminobenzoate
Step 1 of 2: dihydropteroate synthase (EC 2.5.1.15). Genes: SAMN05216186_10972 (A0A1G9DQP5)
  (7,8-dihydropterin-6-yl)methyl diphosphate + 4-aminobenzoate = 7,8-dihydropteroate + diphosphate [RHEA:19949]
Step 2 of 2: tetrahydrofolate synthase (EC 6.3.2.17); dihydrofolate synthase (EC 6.3.2.12). Genes: SAMN05216186_10791 (A0A1G9C1Z6)
  (6S)-5,6,7,8-tetrahydrofolyl-(gamma-L-Glu)(n) + L-glutamate + ATP = (6S)-5,6,7,8-tetrahydrofolyl-(gamma-L-Glu)(n+1) + ADP + phosphate + H(+) [RHEA:10580]
  7,8-dihydropteroate + L-glutamate + ATP = 7,8-dihydrofolate + ADP + phosphate + H(+) [RHEA:23584]
  (6R)-5,10-methylenetetrahydrofolyl-(gamma-L-Glu)(n) + L-glutamate + ATP = (6R)-5,10-methylenetetrahydrofolyl-(gamma-L-Glu)(n+1) + ADP + phosphate + H(+) [RHEA:51912]
  10-formyltetrahydrofolyl-(gamma-L-Glu)(n) + L-glutamate + ATP = 10-formyltetrahydrofolyl-(gamma-L-Glu)(n+1) + ADP + phosphate + H(+) [RHEA:51904]

Sub-pathway: 5,6,7,8-tetrahydrofolate from 7,8-dihydrofolate
Step 1 of 1: dihydrofolate reductase (EC 1.5.1.3). Genes: SAMN05216186_11381 (A0A1G9GMM7)
  (6S)-5,6,7,8-tetrahydrofolate + NADP(+) = 7,8-dihydrofolate + NADPH + H(+) [RHEA:15009]

Not placed at a step:
Other members. Genes: SAMN05216186_10679 (A0A1G9B0D7), SAMN05216186_11691 (A0A1G9I8U8)
